A KEGG organism pathway
Organism: Sphingomonas cannabina (Prokaryotes > Bacteria > Alphaproteobacteria > Sphingomonas)
The steps and any description are KEGG's general ones. This genome's genes are matched to them by orthology.

## Reaction sequence 1
1. L-Serine <=> O-Acetyl-L-serine. L-Serine + Acetyl-CoA <=> O-Acetyl-L-serine + CoA (R00586, EC 2.3.1.30). Catalysed by serine O-acetyltransferase: LZK98_06795, LZK98_08375.
2. O-Acetyl-L-serine + Hydrogen sulfide => L-Cysteine. O-Acetyl-L-serine + Hydrogen sulfide <=> L-Cysteine + Acetate (R00897, EC 2.5.1.47). Catalysed by cysteine synthase: cysK (LZK98_10170), LZK98_15480.

## Reaction sequence 2 (genes listed for only part of it)
1. L-Aspartate => 4-Phospho-L-aspartate. ATP + L-Aspartate <=> ADP + 4-Phospho-L-aspartate (R00480, EC 2.7.2.4). Catalysed by aspartate kinase: LZK98_00530.
2. 4-Phospho-L-aspartate => L-Aspartate 4-semialdehyde. L-Aspartate 4-semialdehyde + Orthophosphate + NADP+ <=> 4-Phospho-L-aspartate + NADPH + H+ (R02291, EC 1.2.1.11). Catalysed by aspartate-semialdehyde dehydrogenase: LZK98_13660.
3. L-Aspartate 4-semialdehyde <=> L-Homoserine. L-Homoserine + NAD+ <=> L-Aspartate 4-semialdehyde + NADH + H+ (R01773, EC 1.1.1.3). Catalysed by homoserine dehydrogenase: LZK98_00080. Alternatively: L-Homoserine + NADP+ <=> L-Aspartate 4-semialdehyde + NADPH + H+ (R01775, EC 1.1.1.3). Catalysed by homoserine dehydrogenase: LZK98_00080.
4. L-Homoserine <=> O-Succinyl-L-homoserine. Succinyl-CoA + L-Homoserine <=> CoA + O-Succinyl-L-homoserine (R01777, EC 2.3.1.46). Catalysed by homoserine O-acetyltransferase/O-succinyltransferase: LZK98_00475.
5. O-Succinyl-L-homoserine => L-Cystathionine. Reaction R03260. No gene is listed for this step.
6. From the product of step 3: L-Homoserine => O-Phospho-L-homoserine. Reaction R01771. No gene is listed for this step.
7. O-Phospho-L-homoserine => L-Cystathionine. Reaction R13363. No gene is listed for this step.
8. L-Cystathionine => L-Homocysteine. L-Cystathionine + H2O <=> L-Homocysteine + Ammonia + Pyruvate (R01286, EC 4.4.1.13). Catalysed by cysteine-S-conjugate beta-lyase: metC (LZK98_20070).
9. L-Homocysteine => L-Methionine. 5-Methyltetrahydrofolate + L-Homocysteine <=> Tetrahydrofolate + L-Methionine (R00946, EC 2.1.1.13). Catalysed by 5-methyltetrahydrofolate--homocysteine methyltransferase: metH (LZK98_06400), LZK98_06395. Alternatively: 5-Methyltetrahydropteroyltri-L-glutamate + L-Homocysteine <=> Tetrahydropteroyltri-L-glutamate + L-Methionine (R04405, EC 2.1.1.14). Catalysed by 5-methyltetrahydropteroyltriglutamate--homocysteine methyltransferase: metE (LZK98_15740).

## Reaction sequence 3 (genes listed for only part of it)
1. L-Methionine => S-Adenosyl-L-methionine. Orthophosphate + Diphosphate + S-Adenosyl-L-methionine <=> ATP + L-Methionine + H2O (R00177, EC 2.5.1.6). Catalysed by S-adenosylmethionine synthetase: metK (LZK98_02270).
2. S-Adenosyl-L-methionine => S-Adenosyl-L-homocysteine. Reaction R04858. No gene is listed for this step.
3. S-Adenosyl-L-homocysteine => L-Homocysteine. S-Adenosyl-L-homocysteine + H2O <=> Adenosine + L-Homocysteine (R00192, EC 3.13.2.1). Catalysed by adenosylhomocysteinase: ahcY (LZK98_14480).
4. L-Serine + L-Homocysteine => L-Cystathionine. Reaction R01290. No gene is listed for this step.

## Further reactions
- 5'-Methylthioadenosine => S-Methyl-5-thio-D-ribose 1-phosphate. 5'-Methylthioadenosine + Orthophosphate <=> Adenine + S-Methyl-5-thio-D-ribose 1-phosphate (R01402, EC 2.4.2.28). Catalysed by 5'-methylthioadenosine phosphorylase: LZK98_05355; purine-nucleoside/S-methyl-5'-thioadenosine phosphorylase / adenosine deaminase: pgeF (LZK98_19490).
- S-Methyl-5-thio-D-ribose 1-phosphate <=> S-Methyl-5-thio-D-ribulose 1-phosphate (R04420, EC 5.3.1.23). Catalysed by methylthioribose-1-phosphate isomerase: mtnA (LZK98_09575).
- S-Methyl-5-thio-D-ribulose 1-phosphate => 2,3-Diketo-5-methylthiopentyl-1-phosphate. S-Methyl-5-thio-D-ribulose 1-phosphate <=> 2,3-Diketo-5-methylthiopentyl-1-phosphate + H2O (R07392, EC 4.2.1.109). Catalysed by methylthioribulose-1-phosphate dehydratase: mtnB (LZK98_09590).
- 2,3-Diketo-5-methylthiopentyl-1-phosphate => 1,2-Dihydroxy-5-(methylthio)pent-1-en-3-one. 2,3-Diketo-5-methylthiopentyl-1-phosphate + H2O <=> 1,2-Dihydroxy-5-(methylthio)pent-1-en-3-one + Orthophosphate (R07395, EC 3.1.3.77). Catalysed by enolase-phosphatase E1: mtnC (LZK98_09580).
- 1,2-Dihydroxy-5-(methylthio)pent-1-en-3-one => 4-Methylthio-2-oxobutanoic acid. 1,2-Dihydroxy-5-(methylthio)pent-1-en-3-one + Oxygen <=> 4-Methylthio-2-oxobutanoic acid + Formate (R07364, EC 1.13.11.54). Catalysed by 1,2-dihydroxy-3-keto-5-methylthiopentene dioxygenase: LZK98_09585.
- L-Methionine => Methanethiol. L-Methionine + H2O <=> Methanethiol + Ammonia + 2-Oxobutanoate (R00654, EC 4.4.1.11). Catalysed by methionine-gamma-lyase: LZK98_19495.
- 1,2-Dihydroxy-5-(methylthio)pent-1-en-3-one => 3-(Methylthio)propanoate. 1,2-Dihydroxy-5-(methylthio)pent-1-en-3-one + Oxygen <=> 3-(Methylthio)propanoate + Formate + CO (R07363, EC 1.13.11.53). Catalysed by 1,2-dihydroxy-3-keto-5-methylthiopentene dioxygenase: LZK98_09585.
- L-Homoserine => O-Acetyl-L-homoserine. Acetyl-CoA + L-Homoserine <=> CoA + O-Acetyl-L-homoserine (R01776, EC 2.3.1.31). Catalysed by homoserine O-acetyltransferase/O-succinyltransferase: LZK98_00475.
- 2-Oxobutanoate <=> (S)-2-Aminobutanoate. (S)-2-Aminobutanoate + 2-Oxoglutarate <=> 2-Oxobutanoate + L-Glutamate (R10991, EC 2.6.1.42). Catalysed by branched-chain amino acid aminotransferase: LZK98_17025.
- (S)-2-Aminobutanoate => gamma-L-Glutamyl-L-2-aminobutyrate. ATP + L-Glutamate + (S)-2-Aminobutanoate <=> ADP + Orthophosphate + gamma-L-Glutamyl-L-2-aminobutyrate (R10993, EC 6.3.2.2). Catalysed by glutamate---cysteine ligase: LZK98_05830.
- gamma-L-Glutamyl-L-2-aminobutyrate => Ophthalmate. ATP + gamma-L-Glutamyl-L-2-aminobutyrate + Glycine <=> ADP + Orthophosphate + Ophthalmate (R10994, EC 6.3.2.3). Catalysed by glutathione synthase: gshB (LZK98_18980).
- O-Succinyl-L-homoserine => L-Homocysteine. O-Succinyl-L-homoserine + Hydrogen sulfide <=> L-Homocysteine + Succinate (R01288, EC 2.5.1.-). Catalysed by O-succinylhomoserine sulfhydrylase: LZK98_16165.
- L-Cysteine <=> Pyruvate. L-Cysteine + H2O <=> Hydrogen sulfide + Pyruvate + Ammonia (R00782, EC 4.4.1.13). Catalysed by cysteine-S-conjugate beta-lyase: metC.
- 3-Sulfino-L-alanine => 3-Sulfinylpyruvate. 3-Sulfino-L-alanine + 2-Oxoglutarate <=> 3-Sulfinylpyruvate + L-Glutamate (R02619, EC 2.6.1.1). Catalysed by aspartate aminotransferase: LZK98_01665.
- Mercaptopyruvate => Pyruvate. Mercaptopyruvate + Thioredoxin <=> Hydrogen sulfide + Pyruvate + Thioredoxin disulfide (R03105, EC 2.8.1.2). Catalysed by thiosulfate/3-mercaptopyruvate sulfurtransferase: sseA (LZK98_20075).
- L-Cysteine <=> Mercaptopyruvate. L-Cysteine + 2-Oxoglutarate <=> Mercaptopyruvate + Glutamate (R00896, EC 2.6.1.1). Catalysed by aspartate aminotransferase: LZK98_01665.
- L-Cysteate <=> 3-Sulfopyruvate. L-Cysteate + 2-Oxoglutarate <=> 3-Sulfopyruvate + L-Glutamate (R02433, EC 2.6.1.1). Catalysed by aspartate aminotransferase: LZK98_01665.
- L-Cysteate => HSO3- + Pyruvate. L-Cysteate + H2O <=> Pyruvate + HSO3- + Ammonia (R07634, EC 4.4.1.25). Catalysed by L-cysteate sulfo-lyase: LZK98_05645.
- L-Cystine => Thiocysteine. L-Cystine + H2O <=> Pyruvate + Ammonia + Thiocysteine (R02408, EC 4.4.1.13). Catalysed by cysteine-S-conjugate beta-lyase: metC.
- L-Serine => Dehydroalanine. L-Serine <=> Dehydroalanine + H2O (R00590, EC 4.3.1.17). Catalysed by L-serine dehydratase: LZK98_07290.
- O-Phospho-L-serine <=> 3-Phosphonooxypyruvate. O-Phospho-L-serine + 2-Oxoglutarate <=> 3-Phosphonooxypyruvate + L-Glutamate (R04173, EC 2.6.1.52). Catalysed by phosphoserine aminotransferase: LZK98_02055.
- 3-Phosphonooxypyruvate <=> 3-Phospho-D-glycerate. 3-Phospho-D-glycerate + NAD+ <=> 3-Phosphonooxypyruvate + NADH + H+ (R01513, EC 1.1.1.95). Catalysed by D-3-phosphoglycerate dehydrogenase / 2-oxoglutarate reductase: serA (LZK98_02050).
- O-Phospho-L-serine => L-Cysteine. O-Phospho-L-serine + Hydrogen sulfide <=> L-Cysteine + Orthophosphate (R07274, EC 2.5.1.47). Catalysed by cysteine synthase: cysK, LZK98_15480.
- L-Methionine S-oxide => L-Methionine. L-Methionine + Thioredoxin disulfide + H2O <=> L-Methionine S-oxide + Thioredoxin (R02025, EC 1.8.4.14). Catalysed by L-methionine (R)-S-oxide reductase: LZK98_18265.
- (2R)-3-Sulfolactate <=> 3-Sulfopyruvate. (2R)-3-Sulfolactate + NAD+ <=> 3-Sulfopyruvate + NADH + H+ (R07136, EC 1.1.1.37). Catalysed by malate dehydrogenase: mdh (LZK98_03035).
- D-Cysteate + H2O <=> Pyruvate + HSO3- + Ammonia (R13759). Catalysed by L-cysteate sulfo-lyase: LZK98_05645.

This pathway is Cysteine and methionine metabolism - Sphingomonas cannabina.
KEGG pathway scab00270
Class: Metabolism > Amino acid metabolism

## Modules complete in this genome
- Cysteine biosynthesis, serine => cysteine (M00021)
